Organism: Malus domestica
Source: MapMan bin assignment (PLAZA 5.0)

Genes assigned to this bin (2):
- MD10G1160600
- MD05G1172400

MapMan bin: External stimuli response > pathogen > effector-triggered immunity (ETI) network > RIN4-RPM1 immune signalling > RPM1-interacting factor (RIN4)
Identifier: 26.9.2.2.2
Parent bin: External stimuli response > pathogen > effector-triggered immunity (ETI) network > RIN4-RPM1 immune signalling
